Path2Models BMID000000140588: Butirosin and neomycin biosynthesis
Organism: Frankia sp. (strain EAN1pec)
3 reactions and 12 genes.
The model assigns no subsystems; reactions are grouped by the KEGG pathway of their KEGG reaction, so a group may be only a fragment of its pathway. Arrows are two-way because the pipeline did not curate directions.

- H(+) + beta-D-glucose 6-phosphate(2-) + ADP ⇌ ATP + D-glucopyranose in the intracellular. ATP:D-glucose 6-phosphotransferase (EC 2.7.1.1, 2.7.1.2), encoded by Franean1_1825.
- 2 H(+) + flavin mononucleotide + NADPH ⇌ FMNH2 + NADP(+) in the intracellular. FMNH2:NADP+ oxidoreductase (EC 1.5.1.-, 1.5.1.29, 1.5.1.38, 1.5.1.39), encoded by Franean1_1286 or Franean1_7216 or MetaCyc_GHPI_1304_MONOMER or MetaCyc_GHPI_1594_MONOMER or MetaCyc_GHPI_4963_MONOMER or MetaCyc_GHPI_5501_MONOMER or MetaCyc_GHPI_6466_MONOMER or MetaCyc_GHPI_7252_MONOMER.
- 2 H(+) + NADH(2-) + flavin mononucleotide ⇌ FMNH2 + NAD(+) in the intracellular. FMNH2:NAD+ oxidoreductase (EC 1.5.1.-, 1.5.1.29, 1.5.1.39, 1.5.1.41, 1.5.1.42), encoded by Franean1_3492 or Franean1_1286 or Franean1_7216 or MetaCyc_GHPI_3017_MONOMER or MetaCyc_GHPI_3733_MONOMER.

Genes: Franean1_1825, Franean1_1286, Franean1_7216, MetaCyc_GHPI_1304_MONOMER, MetaCyc_GHPI_1594_MONOMER, MetaCyc_GHPI_4963_MONOMER, MetaCyc_GHPI_5501_MONOMER, MetaCyc_GHPI_6466_MONOMER, MetaCyc_GHPI_7252_MONOMER, Franean1_3492, MetaCyc_GHPI_3017_MONOMER, MetaCyc_GHPI_3733_MONOMER